L-proline degradation into L-glutamate in Natronorubrum thiooxidans

Class: Amino-acid degradation. Proteins placed by automatic annotation (unreviewed entries).

Sub-pathway: L-glutamate from L-proline
Step 1 of 2: proline dehydrogenase (EC 1.5.5.2). Genes: SAMN05421752_101432 (A0A1N7CLN1)
  L-proline + a quinone = (S)-1-pyrroline-5-carboxylate + a quinol + H(+) [RHEA:23784]
